A KEGG organism pathway
Organism: Eubacterium eligens (Prokaryotes > Bacteria > Clostridia > Lachnospira)
Projected from a reference pathway through KEGG orthologs, so not all of it need apply to this organism.

Reactions:
* CDP-choline + (FucNAc4N)1 (GalNAc)2 (Glc)1 (Rib-ol)1 (P)1 (PP-Und)1 => (Cho)1 (FucNAc4N)1 (GalNAc)2 (Glc)1 (Rib-ol)1 (P)2 (PP-Und)1. CDP-choline + G13199 <=> CMP + G13200 (R12821, EC 2.7.8.-). Catalysed by lipopolysaccharide cholinephosphotransferase: EUBELI_00099, EUBELI_00101, EUBELI_00272.
* di-trans,poly-cis-Undecaprenyl diphosphate => di-trans,poly-cis-Undecaprenyl phosphate. di-trans,poly-cis-Undecaprenyl diphosphate + H2O <=> di-trans,poly-cis-Undecaprenyl phosphate + Orthophosphate (R05627, EC 3.6.1.27). Catalysed by undecaprenyl-diphosphatase: EUBELI_00485.
* UDP-2-acetamido-4-dehydro-2,6-dideoxyglucose => UDP-AATGal. UDP-2-acetamido-4-dehydro-2,6-dideoxyglucose + L-Glutamate <=> UDP-AATGal + 2-Oxoglutarate (R12906, EC 2.6.1.-). Catalysed by UDP-4-amino-4,6-dideoxy-N-acetyl-beta-L-altrosamine / UDP-2-acetamido-4-dehydro-2,6-dideoxyglucose transaminase: EUBELI_00079.

Other genes on the map:
* EUBELI_00138: Hypothetical protein [K01005; EC 2.7.8.-]
* EUBELI_01618: Hypothetical protein [K01005; EC 2.7.8.-]

This pathway is Teichoic acid biosynthesis - Eubacterium eligens.
KEGG pathway eel00552
Class: Metabolism > Glycan biosynthesis and metabolism

Teichoic acids (TAs) are a class of cell surface glycopolymers found in the cell wall of Gram-positive bacteria. They are anionic polymers consisting of glycerol phosphate (GroP) or ribitol phosphate (RboP) repeat units linked by phosphodiester bonds. There are two types of teichoic acids: wall teichoic acid (WTA), which is attached to peptidoglycan by a disaccharide linkage unit, and lipoteichoic acid (LTA), which is attached to the plasma membrane by the Glc-DAG anchor. The repat units of both WTA and LTA may further be modified by glycosyl residues and/or D-alanine esters, generating structural variations.
